# Pinene, camphor and geraniol degradation - Acidovorax temperans
KEGG pathway atem00907
Organism: Acidovorax temperans (Prokaryotes > Bacteria > Betaproteobacteria > Acidovorax)
Genes are placed on KEGG's reference pathway by orthology. The organism may not use every step.
Class: Metabolism > Metabolism of terpenoids and polyketides

Reactions:
- 3-Hydroxy-3-(4-methylpent-3-en-1-yl)glutaryl-CoA => 7-Methyl-3-oxo-6-octenoyl-CoA. 3-Hydroxy-3-(4-methylpent-3-en-1-yl)glutaryl-CoA <=> 7-Methyl-3-oxo-6-octenoyl-CoA + Acetate (R08090, EC 4.1.3.4). Catalysed by hydroxymethylglutaryl-CoA lyase: PQV96_03365, PQV96_05075, PQV96_05885, PQV96_18290.
- 7-Methyl-3-oxo-6-octenoyl-CoA => 5-Methylhex-4-enoyl-CoA. 7-Methyl-3-oxo-6-octenoyl-CoA + CoA <=> 5-Methylhex-4-enoyl-CoA + Acetyl-CoA (R08091, EC 2.3.1.16). Catalysed by acetyl-CoA acyltransferase: PQV96_07015, PQV96_11875, PQV96_17000, PQV96_17545.
- (2E)-5-Methylhexa-2,4-dienoyl-CoA => 3-Hydroxy-5-methylhex-4-enoyl-CoA. (2E)-5-Methylhexa-2,4-dienoyl-CoA + H2O <=> 3-Hydroxy-5-methylhex-4-enoyl-CoA (R08093, EC 4.2.1.17). Catalysed by enoyl-CoA hydratase: PQV96_15260.
- 5-Methyl-3-oxo-4-hexenoyl-CoA => 3-Methylcrotonyl-CoA. 5-Methyl-3-oxo-4-hexenoyl-CoA + CoA <=> 3-Methylcrotonyl-CoA + Acetyl-CoA (R08095, EC 2.3.1.16). Catalysed by acetyl-CoA acyltransferase: PQV96_07015, PQV96_11875, PQV96_17000, PQV96_17545.
- cis-2-Methyl-5-isopropylhexa-2,5-dienoyl-CoA => 3-Hydroxy-2,6-dimethyl-5-methylene-heptanoyl-CoA. cis-2-Methyl-5-isopropylhexa-2,5-dienoyl-CoA + H2O <=> 3-Hydroxy-2,6-dimethyl-5-methylene-heptanoyl-CoA (R06411, EC 4.2.1.17). Catalysed by enoyl-CoA hydratase: PQV96_15260.
- trans-2-Methyl-5-isopropylhexa-2,5-dienoyl-CoA => 3-Hydroxy-2,6-dimethyl-5-methylene-heptanoyl-CoA. trans-2-Methyl-5-isopropylhexa-2,5-dienoyl-CoA + H2O <=> 3-Hydroxy-2,6-dimethyl-5-methylene-heptanoyl-CoA (R06412, EC 4.2.1.17). Catalysed by enoyl-CoA hydratase: PQV96_15260.
